Organism: Halopiger xanaduensis SH-6. Proteins placed by automatic annotation (unreviewed entries).

Sub-pathway: UDP from UMP (UMPK route)
Step 1 of 1: UMP kinase (EC 2.7.4.22). Genes: pyrH (Halxa_3473, F8D9J8)
  UMP + ATP = UDP + ADP [RHEA:24400]

Sub-pathway: CTP from UDP
Step 2 of 2: CTP synthase (glutamine hydrolyzing) (EC 6.3.4.2). Genes: pyrG (Halxa_3633, F8DB26)
  UTP + L-glutamine + ATP + H2O = CTP + L-glutamate + ADP + phosphate + 2 H(+) [RHEA:26426]
  L-glutamine + H2O = L-glutamate + NH4(+) [RHEA:15889]
  UTP + NH4(+) + ATP = CTP + ADP + phosphate + 2 H(+) [RHEA:16597]

Pathway: CTP biosynthesis via de novo pathway (pyrimidine metabolism) in Halopiger xanaduensis SH-6.
